Alpha-ribazole biosynthesis in Johnsonella ignava ATCC 51276

Class: Nucleoside biosynthesis. Proteins placed by automatic annotation (unreviewed entries).

Sub-pathway: alpha-ribazole from 5,6-dimethylbenzimidazole
Step 1 of 2: nicotinate-nucleotide--dimethylbenzimidazole phosphoribosyltransferase (EC 2.4.2.21). Genes: HMPREF9333_00533 (G5GG44)
  5,6-dimethylbenzimidazole + nicotinate beta-D-ribonucleotide = alpha-ribazole 5'-phosphate + nicotinate + H(+) [RHEA:11196]
